# External stimuli response > light > UV-A/blue light > PLP-mediated photoperception > photoreceptor (PLP)

Organism: Tripterygium wilfordii
Source: MapMan bin assignment (PLAZA 5.0)

Genes assigned to this bin (1):
- TWI18G0628

Identifier: 26.1.2.4.1
Parent bin: External stimuli response > light > UV-A/blue light > PLP-mediated photoperception
